Fatty acid synthesis in Lachnospiraceae nov ERR171283
Subsystem of AGORA2 Lachnospiraceae nov ERR171283, a genome-scale metabolic model of Lachnospiraceae nov ERR171283, version 2.01. It holds 88 reactions and 12 genes.
Reactions are grouped by the subsystem they have in other AGORA2 strains.

1. Fatty-Acid- Coenzyme A Ligase (Tetradecanoate) (FACOAL140i), EC 6.2.1.3
   ATP + Coenzyme A + tetradecanoate (n-C14:0) → AMP + Diphosphate + Tetradecanoyl-CoA (n-C14:0CoA)  (cytoplasm)
   Genes: ERR171283.contigs.RAST.CDS.3052 or ERR171283.contigs.RAST.CDS.769 or ERR171283.contigs.RAST.CDS.773 or ERR171283.contigs.RAST.CDS.635

2. C160 Fatty Acid Activation (FACOAL160i), EC 6.2.1.3
   ATP + Coenzyme A + Hexadecanoate (n-C16:0) → AMP + Palmitoyl-CoA (n-C16:0CoA) + Diphosphate  (cytoplasm)
   Genes: ERR171283.contigs.RAST.CDS.635 or ERR171283.contigs.RAST.CDS.773 or ERR171283.contigs.RAST.CDS.3052 or ERR171283.contigs.RAST.CDS.769

3. Fatty-Acid- Coenzyme A Ligase (Hexadecenoate) (FACOAL161)
   ATP + Coenzyme A + Hexadecenoate (n-C16:1) ⇌ AMP + Hexadecenoyl-CoA (n-C16:1CoA) + Diphosphate  (cytoplasm)
   Genes: ERR171283.contigs.RAST.CDS.3052 or ERR171283.contigs.RAST.CDS.769 or ERR171283.contigs.RAST.CDS.635 or ERR171283.contigs.RAST.CDS.773

4. C180 Fatty Acid Activation (FACOAL180i), EC 6.2.1.3
   ATP + Coenzyme A + octadecanoate (n-C18:0) → AMP + Diphosphate + Stearoyl-CoA (n-C18:0CoA)  (cytoplasm)
   Genes: ERR171283.contigs.RAST.CDS.769 or ERR171283.contigs.RAST.CDS.3052 or ERR171283.contigs.RAST.CDS.773 or ERR171283.contigs.RAST.CDS.635

5. C181 Fatty Acid Activation (FACOAL181i), EC 6.2.1.3
   ATP + Coenzyme A + octadecenoate (n-C18:1) → AMP + Octadecenoyl-CoA (n-C18:1CoA) + Diphosphate  (cytoplasm)
   Genes: ERR171283.contigs.RAST.CDS.769 or ERR171283.contigs.RAST.CDS.3052 or ERR171283.contigs.RAST.CDS.635 or ERR171283.contigs.RAST.CDS.773

6. fatty-acid--CoA ligase (ANTEISO15) (FACOALAI15), EC 6.2.1.3
   ATP + Coenzyme A + Fatty acid (Anteiso-C15:0) ⇌ fa4coa,Anteiso-C15:0 CoA Anteisopentadecanoyl-CoA + AMP + Diphosphate  (cytoplasm)
   Genes: ERR171283.contigs.RAST.CDS.635 or ERR171283.contigs.RAST.CDS.773 or ERR171283.contigs.RAST.CDS.3052 or ERR171283.contigs.RAST.CDS.769

7. fatty-acid--CoA ligase (ANTEISO17) (FACOALAI17), EC 6.2.1.3
   ATP + Coenzyme A + Fatty acid (Anteiso-C17:0) ⇌ fa12coa,Anteiso-C17:0 CoA Anteisoheptadecanoyl-CoA + AMP + Diphosphate  (cytoplasm)
   Genes: ERR171283.contigs.RAST.CDS.635 or ERR171283.contigs.RAST.CDS.773 or ERR171283.contigs.RAST.CDS.769 or ERR171283.contigs.RAST.CDS.3052

8. fatty-acid--CoA ligase (ISO14) (FACOALI14), EC 6.2.1.3
   ATP + Coenzyme A + Fatty acid (Iso-C14:0) ⇌ AMP + fa1coa,Iso-C14:0 CoA Isotetradecanoyl-CoA + Diphosphate  (cytoplasm)
   Genes: ERR171283.contigs.RAST.CDS.3052 or ERR171283.contigs.RAST.CDS.769 or ERR171283.contigs.RAST.CDS.773 or ERR171283.contigs.RAST.CDS.635

9. fatty-acid--CoA ligase (ISO15) (FACOALI15), EC 6.2.1.3
   ATP + Coenzyme A + Fatty acid (Iso-C15:0) ⇌ AMP + fa3coa,Iso-C15:0 CoA Isopentadecanoyl-CoA + Diphosphate  (cytoplasm)
   Genes: ERR171283.contigs.RAST.CDS.3052 or ERR171283.contigs.RAST.CDS.769 or ERR171283.contigs.RAST.CDS.773 or ERR171283.contigs.RAST.CDS.635

10. fatty-acid--CoA ligase (ISO16) (FACOALI16), EC 6.2.1.3
   ATP + Coenzyme A + Fatty acid (iso-C16:0) ⇌ AMP + fa6coa,Iso-C16:0 CoA Isohexadecanoyl-CoA + Diphosphate  (cytoplasm)
   Genes: ERR171283.contigs.RAST.CDS.635 or ERR171283.contigs.RAST.CDS.773 or ERR171283.contigs.RAST.CDS.3052 or ERR171283.contigs.RAST.CDS.769

11. fatty-acid--CoA ligase (ISO17) (FACOALI17), EC 6.2.1.3
   ATP + Coenzyme A + Fatty acid (Iso-C17:0) ⇌ AMP + fa11coa, Iso-C17:0 CoA Isoheptadecanoyl-CoA + Diphosphate  (cytoplasm)
   Genes: ERR171283.contigs.RAST.CDS.635 or ERR171283.contigs.RAST.CDS.773 or ERR171283.contigs.RAST.CDS.3052 or ERR171283.contigs.RAST.CDS.769

12. 10-methyl-3-hydroxy-dodecanoyl-ACP hydro-lyase (3HAD10M12), EC 4.2.1.59
   10-methyl-3-hydroxy-dodecanoyl-ACP → 10-methyl-trans-dodec-2-enoyl-ACP + Water  (cytoplasm)

13. 10mtddec2eACP[c][e]:nad[c]P+ oxidoreductase (A-specific) (EAR10M12), EC 1.3.1.10
   10-methyl-trans-dodec-2-enoyl-ACP + proton + Nicotinamide adenine dinucleotide phosphate - reduced → 10-methyl-dodecanoyl-ACP + Nicotinamide adenine dinucleotide phosphate  (cytoplasm)

14. 10-methyl-dodecanoyl-ACPmalonyl-[acyl-carrier-protein] C-acyltransferase (decarboxylating) (3OAS10M12), EC 2.3.1.41
   10-methyl-dodecanoyl-ACP + proton + Malonyl-[acyl-carrier protein] → 12-methyl-3-oxo-tetra-decanoyl-ACP + acyl carrier protein + Carbon dioxide  (cytoplasm)
   Genes: ERR171283.contigs.RAST.CDS.1800 and ERR171283.contigs.RAST.CDS.1805

15. 12-methyl-3-oxo-tetra-decanoyl-ACPNADP+ oxidoreductase (3OAR12M14), EC 1.1.1.100
   12-methyl-3-oxo-tetra-decanoyl-ACP + proton + Nicotinamide adenine dinucleotide phosphate - reduced ⇌ 12-methyl-3-hydroxy-tetra-decanoyl-ACP + Nicotinamide adenine dinucleotide phosphate  (cytoplasm)
   Genes: ERR171283.contigs.RAST.CDS.1442 or ERR171283.contigs.RAST.CDS.392 or ERR171283.contigs.RAST.CDS.636 or ERR171283.contigs.RAST.CDS.1804 or ERR171283.contigs.RAST.CDS.1522 or ERR171283.contigs.RAST.CDS.324

16. 12-methyl-3-hydroxy-tetra-decanoyl-ACP hydro-lyase (3HAD12M14), EC 4.2.1.59
   12-methyl-3-hydroxy-tetra-decanoyl-ACP → 12-methyl-trans-tetra-dec-2-enoyl-ACP + Water  (cytoplasm)

17. 12-methyl-trans-tetra-dec-2-enoyl-ACPNAD+ oxidoreductase (A-specific) (EAR12M14x), EC 1.3.1.9
   12-methyl-trans-tetra-dec-2-enoyl-ACP + proton + Nicotinamide adenine dinucleotide - reduced → 12-methyl-tetra-decanoyl-ACP + Nicotinamide adenine dinucleotide  (cytoplasm)

18. 12-methyl-tetra-decanoyl-ACPmalonyl-[acyl-carrier-protein] C-acyltransferase (decarboxylating) (3OAS12M14), EC 2.3.1.41
   12-methyl-tetra-decanoyl-ACP + proton + Malonyl-[acyl-carrier protein] → 14-methyl-3-oxo-hexa-decanoyl-ACP + acyl carrier protein + Carbon dioxide  (cytoplasm)
   Genes: ERR171283.contigs.RAST.CDS.1800 and ERR171283.contigs.RAST.CDS.1805

19. 14-methyl-3-oxo-hexa-decanoyl-ACPNADP+ oxidoreductase (3OAR14M16), EC 1.1.1.100
   14-methyl-3-oxo-hexa-decanoyl-ACP + proton + Nicotinamide adenine dinucleotide phosphate - reduced ⇌ 14-methyl-3-hydroxy-hexa-decanoyl-ACP + Nicotinamide adenine dinucleotide phosphate  (cytoplasm)
   Genes: ERR171283.contigs.RAST.CDS.1804 or ERR171283.contigs.RAST.CDS.636 or ERR171283.contigs.RAST.CDS.392 or ERR171283.contigs.RAST.CDS.1442 or ERR171283.contigs.RAST.CDS.324 or ERR171283.contigs.RAST.CDS.1522

20. 14-methyl-3-hydroxy-hexa-decanoyl-ACP hydro-lyase (3HAD14M16), EC 4.2.1.59
   14-methyl-3-hydroxy-hexa-decanoyl-ACP → 14-methyl-trans-hexa-dec-2-enoyl-ACP + Water  (cytoplasm)

21. 14mtpalm2eACP[c][e]:nad[c]P+ oxidoreductase (A-specific) (EAR14M16), EC 1.3.1.10
   14-methyl-trans-hexa-dec-2-enoyl-ACP + proton + Nicotinamide adenine dinucleotide phosphate - reduced → 14-methyl-hexa-decanoyl-ACP + Nicotinamide adenine dinucleotide phosphate  (cytoplasm)

22. Fatty-acyl-ACP synthase (n-C14:0ACP), reversed (FAS140ACPrev)
   acyl carrier protein + Carbon dioxide + Water + Myristoyl-ACP (n-C14:0ACP) + 2 Nicotinamide adenine dinucleotide phosphate → Dodecanoyl-ACP (n-C12:0ACP) + 3 proton + Malonyl-[acyl-carrier protein] + 2 Nicotinamide adenine dinucleotide phosphate - reduced  (cytoplasm)

23. 3-oxoacyl-[acyl-carrier-protein] synthase (n-C14:0) (3OAS140), EC 2.3.1.41
   Dodecanoyl-ACP (n-C12:0ACP) + proton + Malonyl-[acyl-carrier protein] → 3-Oxotetradecanoyl-[acyl-carrier protein] + acyl carrier protein + Carbon dioxide  (cytoplasm)
   Genes: ERR171283.contigs.RAST.CDS.1805 and ERR171283.contigs.RAST.CDS.1800

24. 3-oxoacyl-[acyl-carrier-protein] reductase (n-C14:0) (3OAR140), EC 1.1.1.100
   3-Oxotetradecanoyl-[acyl-carrier protein] + proton + Nicotinamide adenine dinucleotide phosphate - reduced ⇌ (R)-3-Hydroxytetradecanoyl-[acyl-carrier protein] + Nicotinamide adenine dinucleotide phosphate  (cytoplasm)
   Genes: ERR171283.contigs.RAST.CDS.1522 or ERR171283.contigs.RAST.CDS.324 or ERR171283.contigs.RAST.CDS.636 or ERR171283.contigs.RAST.CDS.392 or ERR171283.contigs.RAST.CDS.1804 or ERR171283.contigs.RAST.CDS.1442

25. 3-oxoacyl-[acyl-carrier-protein] synthase (n-C10:0) (3OAS100), EC 2.3.1.41
   proton + Malonyl-[acyl-carrier protein] + Octanoyl-ACP (n-C8:0ACP) → 3-Oxodecanoyl-[acyl-carrier protein] + acyl carrier protein + Carbon dioxide  (cytoplasm)
   Genes: ERR171283.contigs.RAST.CDS.1800 and ERR171283.contigs.RAST.CDS.1805

26. 3-oxoacyl-[acyl-carrier-protein] reductase (n-C10:0) (3OAR100), EC 1.1.1.100
   3-Oxodecanoyl-[acyl-carrier protein] + proton + Nicotinamide adenine dinucleotide phosphate - reduced ⇌ (R)-3-Hydroxydecanoyl-[acyl-carrier protein] + Nicotinamide adenine dinucleotide phosphate  (cytoplasm)
   Genes: ERR171283.contigs.RAST.CDS.1804 or ERR171283.contigs.RAST.CDS.392 or ERR171283.contigs.RAST.CDS.636 or ERR171283.contigs.RAST.CDS.1442 or ERR171283.contigs.RAST.CDS.324 or ERR171283.contigs.RAST.CDS.1522

27. 10-methyl-undecanoyl-ACPmalonyl-[acyl-carrier-protein] C-acyltransferase (decarboxylating) (3OAS10M11), EC 2.3.1.41
   10-methyl-undecanoyl-ACP + proton + Malonyl-[acyl-carrier protein] → 12-methyl-3-oxo-tridecanoyl-ACP + acyl carrier protein + Carbon dioxide  (cytoplasm)
   Genes: ERR171283.contigs.RAST.CDS.1805 and ERR171283.contigs.RAST.CDS.1800

28. 12-methyl-3-oxo-tridecanoyl-ACPNADP+ oxidoreductase (3OAR12M13), EC 1.1.1.100
   12-methyl-3-oxo-tridecanoyl-ACP + proton + Nicotinamide adenine dinucleotide phosphate - reduced ⇌ 12-methyl-3-hydroxy-tridecanoyl-ACP + Nicotinamide adenine dinucleotide phosphate  (cytoplasm)
   Genes: ERR171283.contigs.RAST.CDS.1804 or ERR171283.contigs.RAST.CDS.636 or ERR171283.contigs.RAST.CDS.392 or ERR171283.contigs.RAST.CDS.1442 or ERR171283.contigs.RAST.CDS.324 or ERR171283.contigs.RAST.CDS.1522

29. 11-methyl-dodecanoyl-ACPmalonyl-[acyl-carrier-protein] C-acyltransferase (decarboxylating) (3OAS11M12), EC 2.3.1.41
   11-methyl-dodecanoyl-ACP + proton + Malonyl-[acyl-carrier protein] → 13-methyl-3-oxo-tetra-decanoyl-ACP + acyl carrier protein + Carbon dioxide  (cytoplasm)
   Genes: ERR171283.contigs.RAST.CDS.1800 and ERR171283.contigs.RAST.CDS.1805

30. 13-methyl-3-oxo-tetra-decanoyl-ACPNADP+ oxidoreductase (3OAR13M14), EC 1.1.1.100
   13-methyl-3-oxo-tetra-decanoyl-ACP + proton + Nicotinamide adenine dinucleotide phosphate - reduced ⇌ 13-methyl-3-hydroxy-tetra-decanoyl-ACP + Nicotinamide adenine dinucleotide phosphate  (cytoplasm)
   Genes: ERR171283.contigs.RAST.CDS.1522 or ERR171283.contigs.RAST.CDS.324 or ERR171283.contigs.RAST.CDS.636 or ERR171283.contigs.RAST.CDS.392 or ERR171283.contigs.RAST.CDS.1804 or ERR171283.contigs.RAST.CDS.1442

31. 13-methyl-3-hydroxy-tetra-decanoyl-ACP hydro-lyase (3HAD13M14), EC 4.2.1.59
   13-methyl-3-hydroxy-tetra-decanoyl-ACP → 13-methyl-trans-tetra-dec-2-enoyl-ACP + Water  (cytoplasm)

32. 13-methyl-trans-tetra-dec-2-enoyl-ACPNAD+ oxidoreductase (A-specific) (EAR13M14x), EC 1.3.1.9
   13-methyl-trans-tetra-dec-2-enoyl-ACP + proton + Nicotinamide adenine dinucleotide - reduced → 13-methyl-tetra-decanoyl-ACP + Nicotinamide adenine dinucleotide  (cytoplasm)

33. 13-methyl-tetra-decanoyl-ACPmalonyl-[acyl-carrier-protein] C-acyltransferase (decarboxylating) (3OAS13M14), EC 2.3.1.41
   13-methyl-tetra-decanoyl-ACP + proton + Malonyl-[acyl-carrier protein] → 15-methyl-3-oxo-hexa-decanoyl-ACP + acyl carrier protein + Carbon dioxide  (cytoplasm)
   Genes: ERR171283.contigs.RAST.CDS.1800 and ERR171283.contigs.RAST.CDS.1805

34. 15-methyl-3-oxo-hexa-decanoyl-ACPNADP+ oxidoreductase (3OAR15M16), EC 1.1.1.100
   15-methyl-3-oxo-hexa-decanoyl-ACP + proton + Nicotinamide adenine dinucleotide phosphate - reduced ⇌ 15-methyl-3-hydroxy-hexa-decanoyl-ACP + Nicotinamide adenine dinucleotide phosphate  (cytoplasm)
   Genes: ERR171283.contigs.RAST.CDS.1442 or ERR171283.contigs.RAST.CDS.1804 or ERR171283.contigs.RAST.CDS.392 or ERR171283.contigs.RAST.CDS.636 or ERR171283.contigs.RAST.CDS.324 or ERR171283.contigs.RAST.CDS.1522

35. 15-methyl-3-hydroxy-hexa-decanoyl-ACP hydro-lyase (3HAD15M16), EC 4.2.1.59
   15-methyl-3-hydroxy-hexa-decanoyl-ACP → 15-methyl-trans-hexa-dec-2-enoyl-ACP + Water  (cytoplasm)

36. 15mtpalm2eACP[c][e]:nad[c]P+ oxidoreductase (A-specific) (EAR15M16), EC 1.3.1.10
   15-methyl-trans-hexa-dec-2-enoyl-ACP + proton + Nicotinamide adenine dinucleotide phosphate - reduced → 15-methyl-hexa-decanoyl-ACP + Nicotinamide adenine dinucleotide phosphate  (cytoplasm)

37. 3-oxoacyl-[acyl-carrier-protein] synthase (n-C12:0) (3OAS120), EC 2.3.1.41
   Decanoyl-ACP (n-C10:0ACP) + proton + Malonyl-[acyl-carrier protein] → 3-Oxododecanoyl-[acyl-carrier protein] + acyl carrier protein + Carbon dioxide  (cytoplasm)
   Genes: ERR171283.contigs.RAST.CDS.1805 and ERR171283.contigs.RAST.CDS.1800

38. 3-oxoacyl-[acyl-carrier-protein] reductase (n-C12:0) (3OAR120), EC 1.1.1.100
   3-Oxododecanoyl-[acyl-carrier protein] + proton + Nicotinamide adenine dinucleotide phosphate - reduced ⇌ (R)-3-Hydroxydodecanoyl-[acyl-carrier protein] + Nicotinamide adenine dinucleotide phosphate  (cytoplasm)
   Genes: ERR171283.contigs.RAST.CDS.324 or ERR171283.contigs.RAST.CDS.1522 or ERR171283.contigs.RAST.CDS.1442 or ERR171283.contigs.RAST.CDS.1804 or ERR171283.contigs.RAST.CDS.392 or ERR171283.contigs.RAST.CDS.636

39. 12-methyl-tridecanoyl-ACPmalonyl-[acyl-carrier-protein] C-acyltransferase (decarboxylating) (3OAS12M13), EC 2.3.1.41
   12-methyl-tridecanoyl-ACP + proton + Malonyl-[acyl-carrier protein] → 14-methyl-3-oxo-pentadecanoyl-ACP + acyl carrier protein + Carbon dioxide  (cytoplasm)
   Genes: ERR171283.contigs.RAST.CDS.1805 and ERR171283.contigs.RAST.CDS.1800

40. 14-methyl-3-oxo-pentadecanoyl-ACPNADP+ oxidoreductase (3OAR14M15), EC 1.1.1.100
   14-methyl-3-oxo-pentadecanoyl-ACP + proton + Nicotinamide adenine dinucleotide phosphate - reduced ⇌ 14-methyl-3-hydroxy-pentadecanoyl-ACP + Nicotinamide adenine dinucleotide phosphate  (cytoplasm)
   Genes: ERR171283.contigs.RAST.CDS.324 or ERR171283.contigs.RAST.CDS.1522 or ERR171283.contigs.RAST.CDS.1804 or ERR171283.contigs.RAST.CDS.636 or ERR171283.contigs.RAST.CDS.392 or ERR171283.contigs.RAST.CDS.1442

41. 3-oxoacyl-[acyl-carrier-protein] synthase (n-C16:0) (3OAS160), EC 2.3.1.41
   proton + Malonyl-[acyl-carrier protein] + Myristoyl-ACP (n-C14:0ACP) → 3-Oxohexadecanoyl-[acyl-carrier protein] + acyl carrier protein + Carbon dioxide  (cytoplasm)
   Genes: ERR171283.contigs.RAST.CDS.1800 and ERR171283.contigs.RAST.CDS.1805

42. 3-oxoacyl-[acyl-carrier-protein] reductase (n-C16:0) (3OAR160), EC 1.1.1.100
   3-Oxohexadecanoyl-[acyl-carrier protein] + proton + Nicotinamide adenine dinucleotide phosphate - reduced ⇌ R-3-hydroxypalmitoyl-[acyl-carrier protein] + Nicotinamide adenine dinucleotide phosphate  (cytoplasm)
   Genes: ERR171283.contigs.RAST.CDS.392 or ERR171283.contigs.RAST.CDS.636 or ERR171283.contigs.RAST.CDS.1804 or ERR171283.contigs.RAST.CDS.1442 or ERR171283.contigs.RAST.CDS.1522 or ERR171283.contigs.RAST.CDS.324

43. 3-oxoacyl-[acyl-carrier-protein] synthase (n-C18:0) (3OAS180), EC 2.3.1.41
   proton + Malonyl-[acyl-carrier protein] + Palmitoyl-ACP (n-C16:0ACP) → 3-Oxooctadecanoyl-[acyl-carrier protein] + acyl carrier protein + Carbon dioxide  (cytoplasm)
   Genes: ERR171283.contigs.RAST.CDS.1805 and ERR171283.contigs.RAST.CDS.1800

44. 3-oxoacyl-[acyl-carrier-protein] reductase (n-C18:0) (3OAR180), EC 1.1.1.100
   3-Oxooctadecanoyl-[acyl-carrier protein] + proton + Nicotinamide adenine dinucleotide phosphate - reduced ⇌ (R)-3-Hydroxyoctadecanoyl-[acyl-carrier protein] + Nicotinamide adenine dinucleotide phosphate  (cytoplasm)
   Genes: ERR171283.contigs.RAST.CDS.392 or ERR171283.contigs.RAST.CDS.636 or ERR171283.contigs.RAST.CDS.1804 or ERR171283.contigs.RAST.CDS.1442 or ERR171283.contigs.RAST.CDS.1522 or ERR171283.contigs.RAST.CDS.324

45. 2-methylpropionyl-ACPmalonyl-[acyl-carrier-protein] C-acyltransferase (decarboxylating) (3OAS2M3), EC 2.3.1.41
   2-methylpropionyl-ACP,isobutyryl-ACP + proton + Malonyl-[acyl-carrier protein] → 4-methyl-3-oxo-pentanoyl-ACP + acyl carrier protein + Carbon dioxide  (cytoplasm)
   Genes: ERR171283.contigs.RAST.CDS.1805 and ERR171283.contigs.RAST.CDS.1800

46. 4-methyl-3-oxo-pentanoyl-ACPNADP+ oxidoreductase (3OAR4M5), EC 1.1.1.100
   4-methyl-3-oxo-pentanoyl-ACP + proton + Nicotinamide adenine dinucleotide phosphate - reduced ⇌ 4-methyl-3-hydroxy-pentanoyl-ACP + Nicotinamide adenine dinucleotide phosphate  (cytoplasm)
   Genes: ERR171283.contigs.RAST.CDS.636 or ERR171283.contigs.RAST.CDS.392 or ERR171283.contigs.RAST.CDS.1804 or ERR171283.contigs.RAST.CDS.1442 or ERR171283.contigs.RAST.CDS.1522 or ERR171283.contigs.RAST.CDS.324

47. 3-methylbutanoyl-ACPmalonyl-[acyl-carrier-protein] C-acyltransferase (decarboxylating) (3OAS3M4), EC 2.3.1.41
   3-methylbutanoyl-ACP,isovaleryl-ACP + proton + Malonyl-[acyl-carrier protein] → 5-methyl-3-oxo-hexanoyl-ACP + acyl carrier protein + Carbon dioxide  (cytoplasm)
   Genes: ERR171283.contigs.RAST.CDS.1800 and ERR171283.contigs.RAST.CDS.1805

48. 5-methyl-3-oxo-hexanoyl-ACPNADP+ oxidoreductase (3OAR5M6), EC 1.1.1.100
   5-methyl-3-oxo-hexanoyl-ACP + proton + Nicotinamide adenine dinucleotide phosphate - reduced ⇌ 5-methyl-3-hydroxy-hexanoyl-ACP + Nicotinamide adenine dinucleotide phosphate  (cytoplasm)
   Genes: ERR171283.contigs.RAST.CDS.636 or ERR171283.contigs.RAST.CDS.392 or ERR171283.contigs.RAST.CDS.1804 or ERR171283.contigs.RAST.CDS.1442 or ERR171283.contigs.RAST.CDS.1522 or ERR171283.contigs.RAST.CDS.324

49. 5-methyl-3-hydroxy-hexanoyl-ACP hydro-lyase (3HAD5M6), EC 4.2.1.59
   5-methyl-3-hydroxy-hexanoyl-ACP → 5-methyl-trans-hex-2-enoyl-ACP + Water  (cytoplasm)

50. 5mthex2eACP[c][e]:nad[c]P+ oxidoreductase (A-specific) (EAR5M6), EC 1.3.1.10
   5-methyl-trans-hex-2-enoyl-ACP + proton + Nicotinamide adenine dinucleotide phosphate - reduced → 5-methyl-hexanoyl-ACP + Nicotinamide adenine dinucleotide phosphate  (cytoplasm)

51. 5-methyl-hexanoyl-ACPmalonyl-[acyl-carrier-protein] C-acyltransferase (decarboxylating) (3OAS5M6), EC 2.3.1.41
   5-methyl-hexanoyl-ACP + proton + Malonyl-[acyl-carrier protein] → 7-methyl-3-oxo-octanoyl-ACP + acyl carrier protein + Carbon dioxide  (cytoplasm)
   Genes: ERR171283.contigs.RAST.CDS.1800 and ERR171283.contigs.RAST.CDS.1805

52. 7-methyl-3-oxo-octanoyl-ACPNADP+ oxidoreductase (3OAR7M8), EC 1.1.1.100
   7-methyl-3-oxo-octanoyl-ACP + proton + Nicotinamide adenine dinucleotide phosphate - reduced ⇌ 7-methyl-3-hydroxy-octanoyl-ACP + Nicotinamide adenine dinucleotide phosphate  (cytoplasm)
   Genes: ERR171283.contigs.RAST.CDS.324 or ERR171283.contigs.RAST.CDS.1522 or ERR171283.contigs.RAST.CDS.1804 or ERR171283.contigs.RAST.CDS.636 or ERR171283.contigs.RAST.CDS.392 or ERR171283.contigs.RAST.CDS.1442

53. 7-methyl-3-hydroxy-octanoyl-ACP hydro-lyase (3HAD7M8), EC 4.2.1.59
   7-methyl-3-hydroxy-octanoyl-ACP → 7-methyl-trans-oct-2-enoyl-ACP + Water  (cytoplasm)

54. 7mtoct2eACP[c][e]:nad[c]P+ oxidoreductase (A-specific) (EAR7M8), EC 1.3.1.10
   7-methyl-trans-oct-2-enoyl-ACP + proton + Nicotinamide adenine dinucleotide phosphate - reduced → 7-methyl-octanoyl-ACP + Nicotinamide adenine dinucleotide phosphate  (cytoplasm)

55. 7-methyl-octanoyl-ACPmalonyl-[acyl-carrier-protein] C-acyltransferase (decarboxylating) (3OAS7M8), EC 2.3.1.41
   7-methyl-octanoyl-ACP + proton + Malonyl-[acyl-carrier protein] → 9-methyl-3-oxo-decanoyl-ACP + acyl carrier protein + Carbon dioxide  (cytoplasm)
   Genes: ERR171283.contigs.RAST.CDS.1805 and ERR171283.contigs.RAST.CDS.1800

56. 9-methyl-3-oxo-decanoyl-ACPNADP+ oxidoreductase (3OAR9M10), EC 1.1.1.100
   9-methyl-3-oxo-decanoyl-ACP + proton + Nicotinamide adenine dinucleotide phosphate - reduced ⇌ 9-methyl-3-hydroxy-decanoyl-ACP + Nicotinamide adenine dinucleotide phosphate  (cytoplasm)
   Genes: ERR171283.contigs.RAST.CDS.1804 or ERR171283.contigs.RAST.CDS.392 or ERR171283.contigs.RAST.CDS.636 or ERR171283.contigs.RAST.CDS.1442 or ERR171283.contigs.RAST.CDS.324 or ERR171283.contigs.RAST.CDS.1522

57. 9-methyl-3-hydroxy-decanoyl-ACP hydro-lyase (3HAD9M10), EC 4.2.1.59
   9-methyl-3-hydroxy-decanoyl-ACP → 9-methyl-trans-dec-2-enoyl-ACP + Water  (cytoplasm)

58. 9-methyl-trans-dec-2-enoyl-ACPNAD+ oxidoreductase (A-specific) (EAR9M10x), EC 1.3.1.9
   9-methyl-trans-dec-2-enoyl-ACP + proton + Nicotinamide adenine dinucleotide - reduced → 9-methyl-decanoyl-ACP + Nicotinamide adenine dinucleotide  (cytoplasm)

59. 9-methyl-decanoyl-ACPmalonyl-[acyl-carrier-protein] C-acyltransferase (decarboxylating) (3OAS9M10), EC 2.3.1.41
   9-methyl-decanoyl-ACP + proton + Malonyl-[acyl-carrier protein] → 11-methyl-3-oxo-dodecanoyl-ACP + acyl carrier protein + Carbon dioxide  (cytoplasm)
   Genes: ERR171283.contigs.RAST.CDS.1800 and ERR171283.contigs.RAST.CDS.1805

60. 11-methyl-3-oxo-dodecanoyl-ACPNADP+ oxidoreductase (3OAR11M12), EC 1.1.1.100
   11-methyl-3-oxo-dodecanoyl-ACP + proton + Nicotinamide adenine dinucleotide phosphate - reduced ⇌ 11-methyl-3-hydroxy-dodecanoyl-ACP + Nicotinamide adenine dinucleotide phosphate  (cytoplasm)
   Genes: ERR171283.contigs.RAST.CDS.324 or ERR171283.contigs.RAST.CDS.1522 or ERR171283.contigs.RAST.CDS.1804 or ERR171283.contigs.RAST.CDS.636 or ERR171283.contigs.RAST.CDS.392 or ERR171283.contigs.RAST.CDS.1442

61. 11-methyl-3-hydroxy-dodecanoyl-ACP hydro-lyase (3HAD11M12), EC 4.2.1.59
   11-methyl-3-hydroxy-dodecanoyl-ACP → 11-methyl-trans-dodec-2-enoyl-ACP + Water  (cytoplasm)

62. 11-methyl-trans-dodec-2-enoyl-ACPNAD+ oxidoreductase (A-specific) (EAR11M12x), EC 1.3.1.9
   11-methyl-trans-dodec-2-enoyl-ACP + proton + Nicotinamide adenine dinucleotide - reduced → 11-methyl-dodecanoyl-ACP + Nicotinamide adenine dinucleotide  (cytoplasm)

63. 4-methyl-3-oxo-hexanoyl-ACPmalonyl-[acyl-carrier-protein] C-acyltransferase (decarboxylating) (3OAS4M3O6), EC 2.3.1.41
   2-methylbutanoyl-ACP,2-methylbutyryl-ACP + proton + Malonyl-[acyl-carrier protein] → 4-methyl-3-oxo-hexanoyl-ACP + acyl carrier protein + Carbon dioxide  (cytoplasm)
   Genes: ERR171283.contigs.RAST.CDS.1800 and ERR171283.contigs.RAST.CDS.1805

64. 4-methyl-3-oxo-hexanoyl-ACPNADP+ oxidoreductase (3OAR4M6), EC 1.1.1.100
   4-methyl-3-oxo-hexanoyl-ACP + proton + Nicotinamide adenine dinucleotide phosphate - reduced ⇌ 4-methyl-3-hydroxy-hexanoyl-ACP + Nicotinamide adenine dinucleotide phosphate  (cytoplasm)
   Genes: ERR171283.contigs.RAST.CDS.636 or ERR171283.contigs.RAST.CDS.392 or ERR171283.contigs.RAST.CDS.1804 or ERR171283.contigs.RAST.CDS.1442 or ERR171283.contigs.RAST.CDS.1522 or ERR171283.contigs.RAST.CDS.324

65. 4-methyl-3-hydroxy-hexanoyl-ACP hydro-lyase (3HAD4M6), EC 4.2.1.59
   4-methyl-3-hydroxy-hexanoyl-ACP → 4-methyl-trans-hex-2-enoyl-ACP + Water  (cytoplasm)

66. 4mthex2eACP[c][e]:nad[c]P+ oxidoreductase (A-specific) (EAR4M6), EC 1.3.1.10
   4-methyl-trans-hex-2-enoyl-ACP + proton + Nicotinamide adenine dinucleotide phosphate - reduced → 4-methyl-hexanoyl-ACP + Nicotinamide adenine dinucleotide phosphate  (cytoplasm)

67. 4-methyl-hexanoyl-ACPmalonyl-[acyl-carrier-protein] C-acyltransferase (decarboxylating) (3OAS4M6), EC 2.3.1.41
   4-methyl-hexanoyl-ACP + proton + Malonyl-[acyl-carrier protein] → 6-methyl-3-oxo-octanoyl-ACP + acyl carrier protein + Carbon dioxide  (cytoplasm)
   Genes: ERR171283.contigs.RAST.CDS.1800 and ERR171283.contigs.RAST.CDS.1805

68. 6-methyl-3-oxo-octanoyl-ACPNADP+ oxidoreductase (3OAR6M8), EC 1.1.1.100
   6-methyl-3-oxo-octanoyl-ACP + proton + Nicotinamide adenine dinucleotide phosphate - reduced ⇌ 6-methyl-3-hydroxy-octanoyl-ACP + Nicotinamide adenine dinucleotide phosphate  (cytoplasm)
   Genes: ERR171283.contigs.RAST.CDS.1442 or ERR171283.contigs.RAST.CDS.636 or ERR171283.contigs.RAST.CDS.392 or ERR171283.contigs.RAST.CDS.1804 or ERR171283.contigs.RAST.CDS.1522 or ERR171283.contigs.RAST.CDS.324

69. 6-methyl-3-hydroxy-octanoyl-ACP hydro-lyase (3HAD6M8), EC 4.2.1.59
   6-methyl-3-hydroxy-octanoyl-ACP → 6-methyl-trans-oct-2-enoyl-ACP + Water  (cytoplasm)

70. 6-methyl-trans-oct-2-enoyl-ACPNAD+ oxidoreductase (A-specific) (EAR6M8x), EC 1.3.1.9
   6-methyl-trans-oct-2-enoyl-ACP + proton + Nicotinamide adenine dinucleotide - reduced → 6-methyl-octanoyl-ACP + Nicotinamide adenine dinucleotide  (cytoplasm)

71. 6-methyl-octanoyl-ACPmalonyl-[acyl-carrier-protein] C-acyltransferase (decarboxylating) (3OAS6M8), EC 2.3.1.41
   6-methyl-octanoyl-ACP + proton + Malonyl-[acyl-carrier protein] → 8-methyl-3-oxo-decanoyl-ACP + acyl carrier protein + Carbon dioxide  (cytoplasm)
   Genes: ERR171283.contigs.RAST.CDS.1800 and ERR171283.contigs.RAST.CDS.1805

72. 8-methyl-3-oxo-decanoyl-ACPNADP+ oxidoreductase (3OAR8M10), EC 1.1.1.100
   8-methyl-3-oxo-decanoyl-ACP + proton + Nicotinamide adenine dinucleotide phosphate - reduced ⇌ 8-methyl-3-hydroxy-decanoyl-ACP + Nicotinamide adenine dinucleotide phosphate  (cytoplasm)
   Genes: ERR171283.contigs.RAST.CDS.1804 or ERR171283.contigs.RAST.CDS.392 or ERR171283.contigs.RAST.CDS.636 or ERR171283.contigs.RAST.CDS.1442 or ERR171283.contigs.RAST.CDS.324 or ERR171283.contigs.RAST.CDS.1522

73. 8-methyl-3-hydroxy-decanoyl-ACP hydro-lyase (3HAD8M10), EC 4.2.1.59
   8-methyl-3-hydroxy-decanoyl-ACP → 8-methyl-trans-dec-2-enoyl-ACP + Water  (cytoplasm)

74. 8-methyl-trans-dec-2-enoyl-ACPNAD+ oxidoreductase (A-specific) (EAR8M10x), EC 1.3.1.9
   8-methyl-trans-dec-2-enoyl-ACP + proton + Nicotinamide adenine dinucleotide - reduced → 8-methyl-decanoyl-ACP + Nicotinamide adenine dinucleotide  (cytoplasm)

75. 8-methyl-decanoyl-ACPmalonyl-[acyl-carrier-protein] C-acyltransferase (decarboxylating) (3OAS8M10), EC 2.3.1.41
   8-methyl-decanoyl-ACP + proton + Malonyl-[acyl-carrier protein] → 10-methyl-3-oxo-dodecanoyl-ACP + acyl carrier protein + Carbon dioxide  (cytoplasm)
   Genes: ERR171283.contigs.RAST.CDS.1800 and ERR171283.contigs.RAST.CDS.1805

76. 10-methyl-3-oxo-dodecanoyl-ACPNADP+ oxidoreductase (3OAR10M12), EC 1.1.1.100
   10-methyl-3-oxo-dodecanoyl-ACP + proton + Nicotinamide adenine dinucleotide phosphate - reduced ⇌ 10-methyl-3-hydroxy-dodecanoyl-ACP + Nicotinamide adenine dinucleotide phosphate  (cytoplasm)
   Genes: ERR171283.contigs.RAST.CDS.1522 or ERR171283.contigs.RAST.CDS.324 or ERR171283.contigs.RAST.CDS.392 or ERR171283.contigs.RAST.CDS.636 or ERR171283.contigs.RAST.CDS.1804 or ERR171283.contigs.RAST.CDS.1442

77. 4-methyl-pentanoyl-ACPmalonyl-[acyl-carrier-protein] C-acyltransferase (decarboxylating) (3OAS4M5), EC 2.3.1.41
   4-methyl-pentanoyl-ACP + proton + Malonyl-[acyl-carrier protein] → 6-methyl-3-oxo-heptanoyl-ACP + acyl carrier protein + Carbon dioxide  (cytoplasm)
   Genes: ERR171283.contigs.RAST.CDS.1800 and ERR171283.contigs.RAST.CDS.1805

78. 6-methyl-3-oxo-heptanoyl-ACPNADP+ oxidoreductase (3OAR6M7), EC 1.1.1.100
   6-methyl-3-oxo-heptanoyl-ACP + proton + Nicotinamide adenine dinucleotide phosphate - reduced ⇌ 6-methyl-3-hydroxy-heptanoyl-ACP + Nicotinamide adenine dinucleotide phosphate  (cytoplasm)
   Genes: ERR171283.contigs.RAST.CDS.1804 or ERR171283.contigs.RAST.CDS.636 or ERR171283.contigs.RAST.CDS.392 or ERR171283.contigs.RAST.CDS.1442 or ERR171283.contigs.RAST.CDS.324 or ERR171283.contigs.RAST.CDS.1522

79. 3-oxoacyl-[acyl-carrier-protein] synthase (n-C6:0) (3OAS60), EC 2.3.1.41
   Butyryl-ACP (n-C4:0ACP) + proton + Malonyl-[acyl-carrier protein] → 3-Oxohexanoyl-[acyl-carrier protein] + acyl carrier protein + Carbon dioxide  (cytoplasm)
   Genes: ERR171283.contigs.RAST.CDS.1800 and ERR171283.contigs.RAST.CDS.1805

80. 3-oxoacyl-[acyl-carrier-protein] reductase (n-C6:0) (3OAR60), EC 1.1.1.100
   3-Oxohexanoyl-[acyl-carrier protein] + proton + Nicotinamide adenine dinucleotide phosphate - reduced ⇌ (R)-3-Hydroxyhexanoyl-[acyl-carrier protein] + Nicotinamide adenine dinucleotide phosphate  (cytoplasm)
   Genes: ERR171283.contigs.RAST.CDS.1522 or ERR171283.contigs.RAST.CDS.324 or ERR171283.contigs.RAST.CDS.392 or ERR171283.contigs.RAST.CDS.636 or ERR171283.contigs.RAST.CDS.1804 or ERR171283.contigs.RAST.CDS.1442

81. 6-methyl-heptanoyl-ACPmalonyl-[acyl-carrier-protein] C-acyltransferase (decarboxylating) (3OAS6M7), EC 2.3.1.41
   6-methyl-heptanoyl-ACP + proton + Malonyl-[acyl-carrier protein] → 8-methyl-3-oxo-nonanoyl-ACP + acyl carrier protein + Carbon dioxide  (cytoplasm)
   Genes: ERR171283.contigs.RAST.CDS.1805 and ERR171283.contigs.RAST.CDS.1800

82. 8-methyl-3-oxo-nonanoyl-ACPNADP+ oxidoreductase (3OAR8M9), EC 1.1.1.100
   8-methyl-3-oxo-nonanoyl-ACP + proton + Nicotinamide adenine dinucleotide phosphate - reduced ⇌ 8-methyl-3-hydroxy-nonanoyl-ACP + Nicotinamide adenine dinucleotide phosphate  (cytoplasm)
   Genes: ERR171283.contigs.RAST.CDS.1442 or ERR171283.contigs.RAST.CDS.392 or ERR171283.contigs.RAST.CDS.636 or ERR171283.contigs.RAST.CDS.1804 or ERR171283.contigs.RAST.CDS.1522 or ERR171283.contigs.RAST.CDS.324

83. 3-oxoacyl-[acyl-carrier-protein] synthase (n-C8:0) (3OAS80), EC 2.3.1.41
   proton + Hexanoyl-ACP (n-C6:0ACP) + Malonyl-[acyl-carrier protein] → 3-Oxooctanoyl-[acyl-carrier protein] + acyl carrier protein + Carbon dioxide  (cytoplasm)
   Genes: ERR171283.contigs.RAST.CDS.1800 and ERR171283.contigs.RAST.CDS.1805

84. 3-oxoacyl-[acyl-carrier-protein] reductase (n-C8:0) (3OAR80), EC 1.1.1.100
   3-Oxooctanoyl-[acyl-carrier protein] + proton + Nicotinamide adenine dinucleotide phosphate - reduced ⇌ (R)-3-Hydroxyoctanoyl-[acyl-carrier protein] + Nicotinamide adenine dinucleotide phosphate  (cytoplasm)
   Genes: ERR171283.contigs.RAST.CDS.1442 or ERR171283.contigs.RAST.CDS.1804 or ERR171283.contigs.RAST.CDS.392 or ERR171283.contigs.RAST.CDS.636 or ERR171283.contigs.RAST.CDS.324 or ERR171283.contigs.RAST.CDS.1522

85. 8-methyl-nonanoyl-ACPmalonyl-[acyl-carrier-protein] C-acyltransferase (decarboxylating) (3OAS8M9), EC 2.3.1.41
   8-methyl-nonanoyl-ACP + proton + Malonyl-[acyl-carrier protein] → 10-methyl-3-oxo-undecanoyl-ACP + acyl carrier protein + Carbon dioxide  (cytoplasm)
   Genes: ERR171283.contigs.RAST.CDS.1800 and ERR171283.contigs.RAST.CDS.1805

86. 10-methyl-3-oxo-undecanoyl-ACPNADP+ oxidoreductase (3OAR10M11), EC 1.1.1.100
   10-methyl-3-oxo-undecanoyl-ACP + proton + Nicotinamide adenine dinucleotide phosphate - reduced ⇌ 10-methyl-3-hydroxy-undecanoyl-ACP + Nicotinamide adenine dinucleotide phosphate  (cytoplasm)
   Genes: ERR171283.contigs.RAST.CDS.324 or ERR171283.contigs.RAST.CDS.1522 or ERR171283.contigs.RAST.CDS.1804 or ERR171283.contigs.RAST.CDS.392 or ERR171283.contigs.RAST.CDS.636 or ERR171283.contigs.RAST.CDS.1442

87. beta-ketoacyl-ACP synthase (KAS14), EC 2.3.1.41
   Acetyl-ACP + proton + Malonyl-[acyl-carrier protein] → acyl carrier protein + Acetoacetyl-ACP + Carbon dioxide  (cytoplasm)
   Genes: ERR171283.contigs.RAST.CDS.1805 and ERR171283.contigs.RAST.CDS.1800

88. 3-oxoacyl-[acyl-carrier-protein] reductase (n-C4:0) (3OAR40), EC 1.1.1.100
   Acetoacetyl-ACP + proton + Nicotinamide adenine dinucleotide phosphate - reduced ⇌ (3R)-3-Hydroxyacyl-[acyl-carrier protein] + Nicotinamide adenine dinucleotide phosphate  (cytoplasm)
   Genes: ERR171283.contigs.RAST.CDS.324 or ERR171283.contigs.RAST.CDS.1522 or ERR171283.contigs.RAST.CDS.1804 or ERR171283.contigs.RAST.CDS.636 or ERR171283.contigs.RAST.CDS.392 or ERR171283.contigs.RAST.CDS.1442